Tyrosine metabolism in Methylocystis bryophila S285
Subsystem of EMBL GEMs Methylocystis bryophila S285, a genome-scale metabolic model of Methylocystis bryophila S285. It holds 7 reactions and 4 genes.
The model file names no subsystems; reactions are grouped by the subsystem or pathway that their identifiers have in BiGG, VMH, KEGG or MetaCyc, so a group may be only a fragment of its pathway.

reaction | equation | compartment | EC | gene rule | PMID
4 Hydroxyphenylpyruvateoxygen oxidoreductase | 3-(4-Hydroxyphenyl)pyruvate + O2 -> CO2 + Homogentisate | cytosol | 1.13.11.27 | WP_085772520.1 | -
Homogentisateoxygen 1 2 oxidoreductase  decyclizing | O2 + Homogentisate -> H+ + 4 Maleylacetoacetate | cytosol | 1.13.11.5 | WP_085772521.1 | -
Maleylacetoacetate isomerase | 4 Maleylacetoacetate -> 4 Fumarylacetoacetate | cytosol | 5.2.1.2 | WP_085772519.1 | -
Fumarylacetoacetase | H2O + 4 Fumarylacetoacetate -> Acetoacetate + Fumarate + H+ | cytosol | 3.7.1.2 | - | -
4 carboxy 2 hydroxymuconate 6 semialdehyde dehydrogenase | H2O + Nicotinamide adenine dinucleotide + 2-Hydroxy-5-carboxymethylmuconate-Semialdehyde -> 2 H+ + Nicotinamide adenine dinucleotide - reduced + 5-Carboxymethyl-2-hydroxymuconate | cytosol | 1.2.1.60 | - | -
5 carboxymethyl 2 hydroxymuconate delta isomerase | 5-Carboxymethyl-2-hydroxymuconate -> 5-Carboxy-2-oxohept-3-enedioate | cytosol | 5.3.3.10 | - | -
2-hydroxyhepta-2,4-diene-1,7-dioate isomerase | 2-Hydroxyhepta-2-4-dienedioate <-> 2-Oxohept-3-ene-1,7-dioate | cytosol | - | WP_085771047.1 | -

Genes: WP_085772520.1, WP_085772521.1, WP_085771047.1, WP_085772519.1